L-arginine biosynthesis in Streptomyces melanosporofaciens

Class: Amino-acid biosynthesis. Proteins placed by automatic annotation (unreviewed entries).

Sub-pathway: N(2)-acetyl-L-ornithine from L-glutamate
Step 1 of 4: amino-acid N-acetyltransferase (EC 2.3.1.1); glutamate N-acetyltransferase (EC 2.3.1.35). Genes: argJ (SAMN04490356_5982, A0A1H4W988)
  L-glutamate + acetyl-CoA = N-acetyl-L-glutamate + CoA + H(+) [RHEA:24292]
  N(2)-acetyl-L-ornithine + L-glutamate = N-acetyl-L-glutamate + L-ornithine [RHEA:15349]
Step 2 of 4: acetylglutamate kinase (EC 2.7.2.8). Genes: argB (SAMN04490356_5983, A0A1H4WA51)
  N-acetyl-L-glutamate + ATP = N-acetyl-L-glutamyl 5-phosphate + ADP [RHEA:14629]
Step 3 of 4: N-acetyl-gamma-glutamyl-phosphate reductase (EC 1.2.1.38). Genes: argC (SAMN04490356_5981, A0A1H4W9J6)
  N-acetyl-L-glutamate 5-semialdehyde + phosphate + NADP(+) = N-acetyl-L-glutamyl 5-phosphate + NADPH + H(+) [RHEA:21588]
Step 4 of 4: acetylornithine transaminase (EC 2.6.1.11). Genes: argD (SAMN04490356_5984, A0A1H4W9P3)
  N(2)-acetyl-L-ornithine + 2-oxoglutarate = N-acetyl-L-glutamate 5-semialdehyde + L-glutamate [RHEA:18049]

Sub-pathway: carbamoyl phosphate from bicarbonate
Step 1 of 1: carbamoyl-phosphate synthase (glutamine-hydrolyzing) (EC 6.3.5.5). Genes: carA (SAMN04490356_6107, A0A1H4WHN4)
  hydrogencarbonate + L-glutamine + 2 ATP + H2O = carbamoyl phosphate + L-glutamate + 2 ADP + phosphate + 2 H(+) [RHEA:18633]
  L-glutamine + H2O = L-glutamate + NH4(+) [RHEA:15889]
Step 1 of 1: carbamoyl-phosphate synthase (glutamine-hydrolyzing) (EC 6.3.5.5); carbamoyl-phosphate synthase (ammonia) (EC 6.3.4.16). Genes: carB (SAMN04490356_6108, A0A1H4WJN0)
  hydrogencarbonate + L-glutamine + 2 ATP + H2O = carbamoyl phosphate + L-glutamate + 2 ADP + phosphate + 2 H(+) [RHEA:18633]
  hydrogencarbonate + NH4(+) + 2 ATP = carbamoyl phosphate + 2 ADP + phosphate + 2 H(+) [RHEA:18029]

Sub-pathway: L-arginine from L-ornithine and carbamoyl phosphate
Step 2 of 3: argininosuccinate synthase (EC 6.3.4.5). Genes: argG (SAMN04490356_5996, A0A1H4WC00), argG (SAMN04490356_8705, A0A1H5B500)
  L-citrulline + L-aspartate + ATP = 2-(N(omega)-L-arginino)succinate + AMP + diphosphate + H(+) [RHEA:10932]
Step 3 of 3: argininosuccinate lyase (EC 4.3.2.1). Genes: argH (SAMN04490356_5997, A0A1H4WC29)
  2-(N(omega)-L-arginino)succinate = fumarate + L-arginine [RHEA:24020]

Not placed at a step:
Other members. Genes: argR (SAMN04490356_5985, A0A1H4W9T6)
